Gut microbiome atlas model msp_1378: Pantothenate and CoA biosynthesis
Organism: unclassified Oscillibacter (metagenomic species pangenome msp_1378)
9 reactions.
The model file names no subsystems; reactions are grouped by the subsystem or pathway that their identifiers have in BiGG, VMH, KEGG or MetaCyc, so a group may be only a fragment of its pathway.

- NADPH + H+ + 2-Dehydropantoate => NADP + Pantoate in the cytosol. (R)-Pantoate:NADP+ 2-oxidoreductase (EC 1.1.1.169), no gene assigned.
- ATP + Pantetheine => ADP + Phosphopantetheine in the cytosol. ATP:pantothenate 4'-phosphotransferase (EC 2.7.1.33, 2.7.1.34), no gene assigned.
- ATP + Phosphopantetheine <=> PPi + Dephospho-CoA in the cytosol. ATP:pantetheine-4'-phosphate adenylyltransferase (EC 2.7.7.3), no gene assigned.
- ATP + Dephospho-CoA => ADP + CoA in the cytosol. ATP:dephospho-CoA 3'-phosphotransferase (EC 2.7.1.24), no gene assigned.
- H2O + Dephospho-CoA => AMP + Phosphopantetheine in the cytosol. Dephospho-CoA nucleotidohydrolase (EC 3.6.1.9), no gene assigned.
- ATP + N-Pantothenoylcysteine <=> ADP + (R)-4'-Phosphopantothenoyl-L-cysteine in the cytosol. ATP:pantothenate 4'-phosphotransferase (EC 2.7.1.33), no gene assigned.
- H+ + (R)-4'-Phosphopantothenoyl-L-cysteine => CO2 + Phosphopantetheine in the cytosol. N-[(R)-4'-Phosphopantothenoyl]-L-cysteine carboxy-lyase (EC 4.1.1.36), no gene assigned.
- CoA + apo-ACP => Adenosine 3-5-bisphosphate + ACP in the cytosol. CoA:apo-[acyl-carrier-protein] pantetheinephosphotransferase (EC 2.7.8.7), no gene assigned.
- ATP + PAN => ADP + 4-phosphopantothenate in the cytosol. ATP:pantothenate 4'-phosphotransferase (EC 2.7.1.33), no gene assigned.